Organism: Gossypium hirsutum
Source: MapMan bin assignment (PLAZA 5.0)

Component NDUFA1 (4):
Gohir.D10G114000 Gohir.D10G113500 Gohir.A10G152700 Gohir.A10G152200

Component NDUFA13 (4):
Gohir.A10G120200 Gohir.D10G146200 Gohir.A10G120100 Gohir.D10G146300

Component NDUFA2 (4):
Gohir.A09G105300, Gohir.A13G220500, Gohir.D09G102100, Gohir.D13G224500

Component NDUFA3 (4):
Gohir.D12G116700, Gohir.A12G113200, Gohir.A11G097900, Gohir.D11G102600

Component NDUFA5 (5):
Gohir.D12G255550, Gohir.D12G255500, Gohir.A11G012800, Gohir.D11G013100, Gohir.A12G253200

Component NDUFA6 (4):
Gohir.A10G188000 Gohir.A10G188200 Gohir.D03G123000 Gohir.D10G195900

Component NDUFA7 (4):
Gohir.A03G070600, Gohir.A09G243500, Gohir.D03G097000, Gohir.D09G244200

Component NDUFA8 (4):
Gohir.A10G103600, Gohir.A09G232800, Gohir.D10G164800, Gohir.D09G233900

Component NDUFA9 (5):
Gohir.A01G059200, Gohir.D11G140000, Gohir.A11G133900, Gohir.A12G044900, Gohir.A13G077301

Component NDUFA12 (3):
Gohir.A09G104700, Gohir.D05G078700, Gohir.D09G101400

MapMan bin: Cellular respiration > oxidative phosphorylation > NADH dehydrogenase complex > non-core modules > alpha subcomplex
Identifier: 2.4.1.4.1
Parent bin: Cellular respiration > oxidative phosphorylation > NADH dehydrogenase complex > non-core modules
Child terms with annotated genes: Cellular respiration > oxidative phosphorylation > NADH dehydrogenase complex > non-core modules > alpha subcomplex > component NDUFA1 (4); Cellular respiration > oxidative phosphorylation > NADH dehydrogenase complex > non-core modules > alpha subcomplex > component NDUFA13 (4); Cellular respiration > oxidative phosphorylation > NADH dehydrogenase complex > non-core modules > alpha subcomplex > component NDUFA2 (4); Cellular respiration > oxidative phosphorylation > NADH dehydrogenase complex > non-core modules > alpha subcomplex > component NDUFA3 (4); Cellular respiration > oxidative phosphorylation > NADH dehydrogenase complex > non-core modules > alpha subcomplex > component NDUFA5 (5); Cellular respiration > oxidative phosphorylation > NADH dehydrogenase complex > non-core modules > alpha subcomplex > component NDUFA6 (4); Cellular respiration > oxidative phosphorylation > NADH dehydrogenase complex > non-core modules > alpha subcomplex > component NDUFA7 (4); Cellular respiration > oxidative phosphorylation > NADH dehydrogenase complex > non-core modules > alpha subcomplex > component NDUFA8 (4); Cellular respiration > oxidative phosphorylation > NADH dehydrogenase complex > non-core modules > alpha subcomplex > component NDUFA9 (5); Cellular respiration > oxidative phosphorylation > NADH dehydrogenase complex > non-core modules > alpha subcomplex > component NDUFA12 (3)
